Siroheme biosynthesis in Microbotryum intermedium

Class: Porphyrin-containing compound metabolism. Proteins placed by automatic annotation (unreviewed entries).

Sub-pathway: sirohydrochlorin from precorrin-2
Step 1 of 1: precorrin-2 dehydrogenase (EC 1.3.1.76). Genes: BQ2448_5949 (A0A238F5V6)
  precorrin-2 + NAD(+) = sirohydrochlorin + NADH + 2 H(+) [RHEA:15613]
